EMBL GEMs Gordonia desulfuricans NBRC 100010: Amino acids and related molecules
Organism: Gordonia desulfuricans NBRC 100010
4 reactions and 2 genes.
The model file names no subsystems; reactions are grouped by the subsystem or pathway that their identifiers have in BiGG, VMH, KEGG or MetaCyc, so a group may be only a fragment of its pathway.

1. Ornithine carbamoyltransferase (OCBT_1), EC 2.1.3.3
   Carbamoyl phosphate + L Ornithine <=> L-Citrulline + H+ + Phosphate  (cytosol)

2. Ornithine transaminase (ORNTA_1), EC 2.6.1.13
   2-Oxoglutarate + L Ornithine => L-Glutamate + L-Glutamate 5-semialdehyde  (cytosol)
   Genes: WP_083533893.1

3. 5 deoxyribos 5 ylhomocysteinase (RHCYS), EC 4.4.1.21
   H2O + S-Ribosyl-L-homocysteine => L-Homocysteine + D-Ribose  (cytosol)

4. Tryptophanase  L cysteine (TRPAS1), EC 4.4.1.1, 4.4.1.28, 4.4.1.8
   L-Cysteine + H2O => H+ + Hydrogen sulfide + Ammonium + Pyruvate  (cytosol)
   Genes: WP_059035217.1

Genes: WP_083533893.1, WP_059035217.1